# Porphyrin metabolism - Agarivorans sediminis
KEGG pathway agz00860
Organism: Agarivorans sediminis (Prokaryotes > Bacteria > other Gammaproteobacteria > Agarivorans)
Genes are placed on KEGG's reference pathway by orthology. The organism may not use every step.
Class: Metabolism > Metabolism of cofactors and vitamins

Porphyrins are a group of chemical compounds with the backbone ring structure consisting of four linked pyrrole units. Metal complexes of porphyrins, as well as those of corrinoids with the one-carbon shorter ring structure, play important biological roles. They include iron-containing heme, magnesium-containing chlorophyll, nickel-containing coenzyme F430 and cobalt-containing cobamide (such as vitamin B12 coenzyme) as shown in this map.

Heme biosynthesis, plants and bacteria, glutamate => heme (module M00121, complete in this genome):
1) L-Glutamate => L-Glutamyl-tRNA(Glu). tRNA(Glu) + L-Glutamate + ATP <=> L-Glutamyl-tRNA(Glu) + Diphosphate + AMP (R05578, EC 6.1.1.17). Catalysed by glutamyl-tRNA synthetase: gltX (M0C34_06135).
2) L-Glutamyl-tRNA(Glu) => (S)-4-Amino-5-oxopentanoate. L-Glutamyl-tRNA(Glu) + NADPH + H+ <=> (S)-4-Amino-5-oxopentanoate + tRNA(Glu) + NADP+ (R04109, EC 1.2.1.70). Catalysed by glutamyl-tRNA reductase: hemA (M0C34_06525).
3) (S)-4-Amino-5-oxopentanoate => 5-Aminolevulinate. 5-Aminolevulinate <=> (S)-4-Amino-5-oxopentanoate (R02272, EC 5.4.3.8). Catalysed by glutamate-1-semialdehyde 2,1-aminomutase: hemL (M0C34_02975).
4) 5-Aminolevulinate => Porphobilinogen. 2 5-Aminolevulinate <=> Porphobilinogen + 2 H2O (R00036, EC 4.2.1.24). Catalysed by porphobilinogen synthase: hemB (M0C34_20230).
5) Porphobilinogen => Hydroxymethylbilane. 4 Porphobilinogen + H2O <=> Hydroxymethylbilane + 4 Ammonia (R00084, EC 2.5.1.61). Catalysed by hydroxymethylbilane synthase: hemC (M0C34_20140).
6) Hydroxymethylbilane => Uroporphyrinogen III. Hydroxymethylbilane <=> Uroporphyrinogen III + H2O (R03165, EC 4.2.1.75). Catalysed by uroporphyrinogen-III synthase: M0C34_20145.
7) Uroporphyrinogen III => Coproporphyrinogen III. Uroporphyrinogen III <=> Coproporphyrinogen III + 4 CO2 (R03197, EC 4.1.1.37). Catalysed by uroporphyrinogen decarboxylase: hemE (M0C34_18335).
8) Coproporphyrinogen III => Protoporphyrinogen IX. Coproporphyrinogen III + Oxygen <=> Protoporphyrinogen IX + 2 CO2 + 2 H2O (R03220, EC 1.3.3.3). Catalysed by coproporphyrinogen III oxidase: hemF (M0C34_20000). Alternatively: Coproporphyrinogen III + 2 S-Adenosyl-L-methionine <=> Protoporphyrinogen IX + 2 CO2 + 2 L-Methionine + 2 5'-Deoxyadenosine (R06895, EC 1.3.98.3). Catalysed by oxygen-independent coproporphyrinogen III oxidase: hemN (M0C34_20025).
9) Protoporphyrinogen IX => Protoporphyrin. Protoporphyrinogen IX + 3 Quinone <=> Protoporphyrin + 3 Hydroquinone (R09489, EC 1.3.5.3). Catalysed by menaquinone-dependent protoporphyrinogen oxidase: hemG (M0C34_00115).
10) Protoporphyrin => Heme. Protoporphyrin + Fe2+ <=> Heme + 2 H+ (R00310, EC 4.98.1.1). Catalysed by protoporphyrin/coproporphyrin ferrochelatase: hemH (M0C34_10845).

Cobalamin biosynthesis, cobyrinate a,c-diamide => cobalamin (module M00122, complete in this genome):
1) Cob(II)yrinate a,c diamide => Adenosyl cobyrinate a,c diamide. 2 ATP + 2 Cob(II)yrinate a,c diamide + [Reduced NADPH---hemoprotein reductase] <=> 2 Triphosphate + 2 Adenosyl cobyrinate a,c diamide + [Oxidized NADPH---hemoprotein reductase] (R12184, EC 2.5.1.17). Catalysed by cob(I)alamin adenosyltransferase: cobO (M0C34_10120).
2) Adenosyl cobyrinate a,c diamide => Adenosyl cobyrinate hexaamide. Adenosyl cobyrinate a,c diamide + 4 L-Glutamine + 4 ATP + 4 H2O <=> Adenosyl cobyrinate hexaamide + 4 L-Glutamate + 4 Orthophosphate + 4 ADP (R05225, EC 6.3.5.10). Catalysed by adenosylcobyric acid synthase: M0C34_10455.
3) Adenosyl cobyrinate hexaamide => Adenosyl cobinamide. ATP + Adenosyl cobyrinate hexaamide + (R)-1-Aminopropan-2-ol <=> ADP + Orthophosphate + Adenosyl cobinamide (R07302, EC 6.3.1.10). Catalysed by adenosylcobinamide-phosphate synthase: M0C34_03015.
4) Adenosyl cobinamide => Adenosyl cobinamide phosphate. Adenosyl cobinamide + ATP <=> Adenosyl cobinamide phosphate + ADP (R05221, EC 2.7.1.156). Catalysed by adenosylcobinamide kinase / adenosylcobinamide-phosphate guanylyltransferase: cobU (M0C34_05695). Alternatively: Adenosyl cobinamide + GTP <=> Adenosyl cobinamide phosphate + GDP (R06558, EC 2.7.1.156). Catalysed by adenosylcobinamide kinase / adenosylcobinamide-phosphate guanylyltransferase: cobU.
Alternative to steps 3-4: Adenosyl cobyrinate hexaamide => Adenosyl cobinamide phosphate. Adenosyl cobyrinate hexaamide + D-1-Aminopropan-2-ol O-phosphate + ATP <=> Adenosyl cobinamide phosphate + ADP + Orthophosphate (R06529, EC 6.3.1.10). Catalysed by adenosylcobinamide-phosphate synthase: M0C34_03015.
5) Adenosyl cobinamide phosphate => Adenosine-GDP-cobinamide. Adenosyl cobinamide phosphate + GTP <=> Adenosine-GDP-cobinamide + Diphosphate (R05222, EC 2.7.7.62). Catalysed by adenosylcobinamide kinase / adenosylcobinamide-phosphate guanylyltransferase: cobU.
6) New starting compound: Dimethylbenzimidazole => N1-(5-Phospho-alpha-D-ribosyl)-5,6-dimethylbenzimidazole. Nicotinate D-ribonucleotide + Dimethylbenzimidazole <=> Nicotinate + N1-(5-Phospho-alpha-D-ribosyl)-5,6-dimethylbenzimidazole + H+ (R04148, EC 2.4.2.21). Catalysed by nicotinate-nucleotide--dimethylbenzimidazole phosphoribosyltransferase: cobT (M0C34_14015).
7) N1-(5-Phospho-alpha-D-ribosyl)-5,6-dimethylbenzimidazole => alpha-Ribazole. N1-(5-Phospho-alpha-D-ribosyl)-5,6-dimethylbenzimidazole + H2O <=> alpha-Ribazole + Orthophosphate (R04594, EC 3.1.3.73). Catalysed by alpha-ribazole phosphatase: M0C34_14005.
8) Adenosine-GDP-cobinamide + alpha-Ribazole => Cobamide coenzyme. Cobamide coenzyme + GMP <=> Adenosine-GDP-cobinamide + alpha-Ribazole (R05223, EC 2.7.8.26). Catalysed by adenosylcobinamide-GDP ribazoletransferase: M0C34_14010.

Siroheme biosynthesis, glutamyl-tRNA => siroheme (module M00846, complete in this genome):
1) L-Glutamyl-tRNA(Glu) => (S)-4-Amino-5-oxopentanoate. Reaction R04109 (hemA), as in step 2 of module M00121.
2) (S)-4-Amino-5-oxopentanoate => 5-Aminolevulinate. Reaction R02272 (hemL), as in step 3 of module M00121.
3) 5-Aminolevulinate => Porphobilinogen. Reaction R00036 (hemB), as in step 4 of module M00121.
4) Porphobilinogen => Hydroxymethylbilane. Reaction R00084 (hemC), as in step 5 of module M00121.
5) Hydroxymethylbilane => Uroporphyrinogen III. Reaction R03165 (M0C34_20145), as in step 6 of module M00121.
6) Uroporphyrinogen III => Precorrin 2. 2 S-Adenosyl-L-methionine + Uroporphyrinogen III <=> 2 S-Adenosyl-L-homocysteine + Precorrin 2 (R03194, EC 2.1.1.107). Catalysed by uroporphyrin-III C-methyltransferase / precorrin-2 dehydrogenase / sirohydrochlorin ferrochelatase: cobA (M0C34_01985); uroporphyrin-III C-methyltransferase: cobA (M0C34_00565); uroporphyrin-III C-methyltransferase: M0C34_20150.
7) Precorrin 2 => Sirohydrochlorin. Precorrin 2 + NAD+ <=> Sirohydrochlorin + NADH + H+ (R03947, EC 1.3.1.76). Catalysed by uroporphyrin-III C-methyltransferase / precorrin-2 dehydrogenase / sirohydrochlorin ferrochelatase: cobA.
8) Sirohydrochlorin => Siroheme. Siroheme + 2 H+ <=> Fe2+ + Sirohydrochlorin (R02864, EC 4.99.1.4). Catalysed by uroporphyrin-III C-methyltransferase / precorrin-2 dehydrogenase / sirohydrochlorin ferrochelatase: cobA.

Further reactions:
Sirohydrochlorin => Cobalt-sirohydrochlorin. Sirohydrochlorin + Cobalt ion <=> Cobalt-sirohydrochlorin + 2 H+ (R05807, EC 4.99.1.3). Catalysed by sirohydrochlorin cobaltochelatase: M0C34_18280.
Coproporphyrin III => Fe-coproporphyrin III. Fe-coproporphyrin III + 2 H+ <=> Coproporphyrin III + Fe2+ (R11329, EC 4.99.1.9). Catalysed by protoporphyrin/coproporphyrin ferrochelatase: hemH.
Cob(I)yrinate a,c diamide => Adenosyl cobyrinate a,c diamide. Cob(I)yrinate a,c diamide + ATP <=> Adenosyl cobyrinate a,c diamide + Triphosphate (R05220, EC 2.5.1.17). Catalysed by cob(I)alamin adenosyltransferase: cobO.
Uroporphyrinogen I => Coproporphyrinogen I. Uroporphyrinogen I <=> Coproporphyrinogen I + 4 CO2 (R04972, EC 4.1.1.37). Catalysed by uroporphyrinogen decarboxylase: hemE.
Fe2+ => Fe3+. Oxygen + 4 Fe2+ + 4 H+ <=> 4 Fe3+ + 2 H2O (R00078, EC 1.16.3.1). Catalysed by bacterioferritin: bfr (M0C34_15665), bfr (M0C34_15670).
Heme => Heme O. Heme + H2O + trans,trans-Farnesyl diphosphate <=> Heme O + Diphosphate (R07411, EC 2.5.1.141). Catalysed by heme o synthase: cyoE (M0C34_00855).
Heme O => Heme A. Heme O + H2O + 2 Acceptor <=> Heme A + 2 Reduced acceptor (R07412, EC 1.17.99.9). Catalysed by heme a synthase: M0C34_00850.
Heme => Biliverdin-IX-delta + Fe2+. Heme + 3 Reduced acceptor + 3 Oxygen <=> Biliverdin-IX-delta + CO + Fe2+ + 3 Acceptor + 3 H2O (R11816, EC 1.14.99.58). Catalysed by heme oxygenase (biliverdin-IX-beta and delta-forming): M0C34_15835.
Heme => Biliverdin-IX-beta + Fe2+. Heme + 3 Reduced acceptor + 3 Oxygen <=> Biliverdin-IX-beta + CO + Fe2+ + 3 Acceptor + 3 H2O (R11817, EC 1.14.99.58). Catalysed by heme oxygenase (biliverdin-IX-beta and delta-forming): M0C34_15835.
Cob(I)alamin => Cobamide coenzyme. ATP + Cob(I)alamin <=> Triphosphate + Cobamide coenzyme (R01492, EC 2.5.1.17). Catalysed by cob(I)alamin adenosyltransferase: cobO.
Cobinamide => Adenosyl cobinamide. ATP + Cobinamide <=> Triphosphate + Adenosyl cobinamide (R07268, EC 2.5.1.17). Catalysed by cob(I)alamin adenosyltransferase: cobO.

Modules complete in this genome:
Heme biosynthesis, plants and bacteria, glutamate => heme (M00121)
Cobalamin biosynthesis, cobyrinate a,c-diamide => cobalamin (M00122)
Siroheme biosynthesis, glutamyl-tRNA => siroheme (M00846)
